Organism: Desulfofundulus thermobenzoicus. Proteins placed by automatic annotation (unreviewed entries).

Sub-pathway: isopentenyl diphosphate from 1-deoxy-D-xylulose 5-phosphate
Step 1 of 6: 1-deoxy-D-xylulose-5-phosphate reductoisomerase (EC 1.1.1.267). Genes: dxr (GFC01_09370, A0A6N7ISN3)
  2-C-methyl-D-erythritol 4-phosphate + NADP(+) = 1-deoxy-D-xylulose 5-phosphate + NADPH + H(+) [RHEA:13717]
Step 2 of 6: 2-C-methyl-D-erythritol 4-phosphate cytidylyltransferase (EC 2.7.7.60). Genes: ispD (GFC01_06790, A0A6N7IR31)
  2-C-methyl-D-erythritol 4-phosphate + CTP + H(+) = 4-CDP-2-C-methyl-D-erythritol + diphosphate [RHEA:13429]
Step 3 of 6: 4-(cytidine 5'-diphospho)-2-C-methyl-D-erythritol kinase (EC 2.7.1.148). Genes: ispE (GFC01_13415, A0A6N7IUW7)
  4-CDP-2-C-methyl-D-erythritol + ATP = 4-CDP-2-C-methyl-D-erythritol 2-phosphate + ADP + H(+) [RHEA:18437]
Step 4 of 6: 2-C-methyl-D-erythritol 2,4-cyclodiphosphate synthase (EC 4.6.1.12). Genes: ispF (GFC01_06785, A0A6N7IPL2)
  4-CDP-2-C-methyl-D-erythritol 2-phosphate = 2-C-methyl-D-erythritol 2,4-cyclic diphosphate + CMP [RHEA:23864]
Step 5 of 6: (E)-4-hydroxy-3-methylbut-2-enyl-diphosphate synthase (flavodoxin) (EC 1.17.7.3). Genes: ispG (GFC01_09360, A0A6N7IQU7)
  (2E)-4-hydroxy-3-methylbut-2-enyl diphosphate + oxidized [flavodoxin] + H2O + 2 H(+) = 2-C-methyl-D-erythritol 2,4-cyclic diphosphate + reduced [flavodoxin] [RHEA:43604]
Step 6 of 6: 4-hydroxy-3-methylbut-2-enyl diphosphate reductase (EC 1.17.7.4). Genes: ispH (GFC01_04800, A0A6N7INT3)
  dimethylallyl diphosphate + 2 oxidized [2Fe-2S]-[ferredoxin] + H2O = (2E)-4-hydroxy-3-methylbut-2-enyl diphosphate + 2 reduced [2Fe-2S]-[ferredoxin] + 2 H(+) [RHEA:24825]
  isopentenyl diphosphate + 2 oxidized [2Fe-2S]-[ferredoxin] + H2O = (2E)-4-hydroxy-3-methylbut-2-enyl diphosphate + 2 reduced [2Fe-2S]-[ferredoxin] + 2 H(+) [RHEA:24488]

Pathway: isopentenyl diphosphate biosynthesis via DXP pathway (isoprenoid biosynthesis) in Desulfofundulus thermobenzoicus.
